L-methionine biosynthesis via salvage pathway in Salmonella enterica subsp. enterica serovar Typhimurium str. 14028S

Class: Amino-acid biosynthesis. Proteins placed by automatic annotation (unreviewed entries).

Sub-pathway: S-methyl-5-thio-alpha-D-ribose 1-phosphate from S-methyl-5'-thioadenosine (hydrolase route)
Step 1 of 2: adenosylhomocysteine nucleosidase (EC 3.2.2.9); methylthioadenosine nucleosidase (EC 3.2.2.16). Genes: pfs (STM14_0247, A0A0F6AX11)
  S-methyl-5'-thioadenosine + H2O = 5-(methylsulfanyl)-D-ribose + adenine [RHEA:13617]
  5'-deoxyadenosine + H2O = 5-deoxy-D-ribose + adenine [RHEA:29859]
  S-adenosyl-L-homocysteine + H2O = S-(5-deoxy-D-ribos-5-yl)-L-homocysteine + adenine [RHEA:17805]
